UMP biosynthesis via de novo pathway in Paenimyroides baculatum

Class: Pyrimidine metabolism. Proteins placed by automatic annotation (unreviewed entries).

Sub-pathway: (S)-dihydroorotate from bicarbonate
Step 1 of 3: carbamoyl-phosphate synthase (glutamine-hydrolyzing) (EC 6.3.5.5); glutaminase (EC 3.5.1.2). Genes: carA (F0460_11935, A0A5M6CD16)
  hydrogencarbonate + L-glutamine + 2 ATP + H2O = carbamoyl phosphate + L-glutamate + 2 ADP + phosphate + 2 H(+) [RHEA:18633]
  L-glutamine + H2O = L-glutamate + NH4(+) [RHEA:15889]
Step 2 of 3: aspartate carbamoyltransferase (EC 2.1.3.2). Genes: pyrB (F0460_03775, A0A5M6CR94)
  carbamoyl phosphate + L-aspartate = N-carbamoyl-L-aspartate + phosphate + H(+) [RHEA:20013]

Sub-pathway: orotate from (S)-dihydroorotate (quinone route)
Step 1 of 1: dihydroorotate dehydrogenase (quinone) (EC 1.3.5.2). Genes: pyrD (F0460_02230, A0A5M6CVN8)
  (S)-dihydroorotate + a quinone = orotate + a quinol [RHEA:30187]

Sub-pathway: UMP from orotate
Step 1 of 2: orotate phosphoribosyltransferase (EC 2.4.2.10). Genes: pyrE (F0460_08810, A0A5M6CG71)
  orotidine 5'-phosphate + diphosphate = orotate + 5-phospho-alpha-D-ribose 1-diphosphate [RHEA:10380]
Step 2 of 2: orotidine-5'-phosphate decarboxylase (EC 4.1.1.23). Genes: pyrF (F0460_03210, A0A5M6CTK0)
  orotidine 5'-phosphate + H(+) = UMP + CO2 [RHEA:11596]
